One carbon pool by folate - Leptotrichia mesophila
KEGG pathway lmes00670
Organism: Leptotrichia mesophila (Prokaryotes > Bacteria > Fusobacteriota > Leptotrichia)
Projected from a reference pathway through KEGG orthologs, so not all of it need apply to this organism.
Only part of this genome's gene assignments is listed here.
Class: Metabolism > Metabolism of cofactors and vitamins

## C1-unit interconversion, prokaryotes (module M00140, partly present)
Step 1: Tetrahydrofolate <=> 5,10-Methylenetetrahydrofolate. 5,10-Methylenetetrahydrofolate + Glycine + H2O <=> Tetrahydrofolate + L-Serine (R00945, EC 2.1.2.1). Catalysed by glycine hydroxymethyltransferase: glyA (AB8B23_04140).
Step 2: 5,10-Methylenetetrahydrofolate <=> 5,10-Methenyltetrahydrofolate. 5,10-Methylenetetrahydrofolate + NADP+ <=> 5,10-Methenyltetrahydrofolate + NADPH (R01220, EC 1.5.1.5). Catalysed by methylenetetrahydrofolate dehydrogenase (NADP+) / methenyltetrahydrofolate cyclohydrolase: folD (AB8B23_11400).
Step 3: 5,10-Methenyltetrahydrofolate <=> 10-Formyltetrahydrofolate. 5,10-Methenyltetrahydrofolate + H2O <=> 10-Formyltetrahydrofolate + H+ (R01655, EC 3.5.4.9). Catalysed by methylenetetrahydrofolate dehydrogenase (NADP+) / methenyltetrahydrofolate cyclohydrolase: folD.
Step 4: 10-Formyltetrahydrofolate <=> Tetrahydrofolate. Reaction R00943.

## Further reactions
* L-Methionine => S-Adenosyl-L-methionine. Orthophosphate + Diphosphate + S-Adenosyl-L-methionine <=> ATP + L-Methionine + H2O (R00177, EC 2.5.1.6). Catalysed by S-adenosylmethionine synthetase: metK (AB8B23_07310).
* 5-Methyltetrahydrofolate <=> Tetrahydrofolate. 5-Methyltetrahydrofolate + L-Homocysteine <=> Tetrahydrofolate + L-Methionine (R00946, EC 2.1.1.13). Catalysed by 5-methyltetrahydrofolate--homocysteine methyltransferase: metH (AB8B23_07230).
* 5,10-Methylenetetrahydrofolate <=> Dihydrofolate. dUMP + 5,10-Methylenetetrahydrofolate <=> Dihydrofolate + dTMP (R02101, EC 2.1.1.45). Catalysed by thymidylate synthase: thyA (AB8B23_09035).
* 5,10-Methylenetetrahydrofolate => 5-Methyltetrahydrofolate. 5-Methyltetrahydrofolate + NAD+ <=> 5,10-Methylenetetrahydrofolate + NADH + H+ (R07168, EC 1.5.1.54). Catalysed by methylenetetrahydrofolate reductase (NADH): metF (AB8B23_09670).
* 5,10-Methenyltetrahydrofolate => Tetrahydrofolate. 5'-Phosphoribosylglycinamide + 5,10-Methenyltetrahydrofolate + H2O <=> 5'-Phosphoribosyl-N-formylglycinamide + Tetrahydrofolate (R04326, EC 2.1.2.2). Catalysed by phosphoribosylglycinamide formyltransferase 1: purN (AB8B23_08065).
* 10-Formyltetrahydrofolate <=> Tetrahydrofolate. 10-Formyltetrahydrofolate + 5'-Phosphoribosylglycinamide <=> Tetrahydrofolate + 5'-Phosphoribosyl-N-formylglycinamide (R04325, EC 2.1.2.2). Catalysed by phosphoribosylglycinamide formyltransferase 1: purN.
* 10-Formyltetrahydrofolate <=> Tetrahydrofolate. 10-Formyltetrahydrofolate + 1-(5'-Phosphoribosyl)-5-amino-4-imidazolecarboxamide <=> Tetrahydrofolate + 1-(5'-Phosphoribosyl)-5-formamido-4-imidazolecarboxamide (R04560, EC 2.1.2.3). Catalysed by phosphoribosylaminoimidazolecarboxamide formyltransferase / IMP cyclohydrolase: purH (AB8B23_07890).

## Other genes on the map
* lpdA (AB8B23_03785): dihydrolipoyl dehydrogenase [K00382; EC 1.8.1.4]
